Organism: Rattus norvegicus (translated from human by orthology)
Modification: phosphorylation
Evidence: text mining, prediction, high-throughput screens or automatic expansion of pathway diagrams; not curated as such by hand; the effect may be indirect

Proteins and sites reported downstream:
1. Stat1: Ser727 [REACH, Sparser; PMID 17785783, 25848864]
2. Tp53: Ser15 [REACH; PMID 26775629]

Upstream protein: A0A8I6AM21